# PH01001834G0370 targets

Organism: Phyllostachys heterocycla
Source: PlantRegMap
Method: promoter scan with the factor's binding motif, no further support

Genes with the motif in their promoter (427):
PH01000012G2420, PH01002744G0160, PH01001879G0110, PH01003443G0210, PH01000185G0120, PH01000034G2110, PH01001920G0160, PH01000309G0540, PH01002421G0260, PH01000122G0070, PH01000076G2050, PH01003655G0150, PH01003333G0060, PH01000242G0220, PH01005158G0040, PH01002935G0040, PH01002354G0130, PH01000716G0290, PH01005345G0020, PH01000013G0260, PH01001965G0350, PH01000057G1610, PH01000040G2090, PH01000278G0590, PH01001343G0160,
PH01001125G0430, PH01001123G0180, PH01001492G0150, PH01000120G1090, PH01003382G0200, PH01000051G0420, PH01000490G0840, PH01000992G0570, PH01000543G0550, PH01000032G1630, PH01000140G0870, PH01002540G0180, PH01002004G0180, PH01002538G0170, PH01000023G1950, PH01002448G0260, PH01000267G0680, PH01002872G0150, PH01001632G0030, PH01000225G0600, PH01000440G1000, PH01002220G0020, PH01001983G0050, PH01000207G0390, PH01071576G0010,
PH01000968G0540, PH01000039G0180, PH01001219G0450, PH01001160G0050, PH01002076G0160, PH01003578G0170, PH01000209G0600, PH01000715G0650, PH01001134G0460, PH01000157G0210, PH01001777G0340, PH01007948G0010, PH01000247G0440, PH01000251G0750, PH01000014G1860, PH01002888G0090, PH01001200G0450, PH01001619G0150, PH01004526G0170, PH01001996G0240, PH01000640G0460, PH01001593G0240, PH01000214G1390, PH01000144G0260, PH01001658G0360,
PH01001053G0240, PH01000023G1620, PH01003114G0070, PH01001897G0350, PH01000465G0590, PH01001504G0450, PH01000370G1030, PH01000606G0710, PH01000223G1140, PH01007883G0010, PH01000170G0640, PH01000780G0390, PH01000166G0430, PH01001134G0060, PH01002031G0230, PH01000056G1610, PH01002954G0250, PH01000071G0440, PH01003658G0140, PH01000530G0360, PH01000343G0490, PH01000048G0900, PH01002239G0180, PH01001165G0440, PH01000733G0670,
PH01000060G0160, PH01000626G0270, PH01000362G0760, PH01000104G0700, PH01002838G0030, PH01003546G0120, PH01000144G0760, PH01003232G0060, PH01000162G1010, PH01006498G0040, PH01000071G0470, PH01000068G0780, PH01000015G0510, PH01002174G0080, PH01001245G0050, PH01000059G1720, PH01000131G0940, PH01000658G0080, PH01000020G0640, PH01000355G0530, PH01000489G0240, PH01000268G0100, PH01001004G0250, PH01002056G0230, PH01000365G0020,
PH01000511G0220, PH01000780G0200, PH01000269G0840, PH01003021G0130, PH01000001G1270, PH01000028G1790, PH01001378G0060, PH01000215G0450, PH01000050G0090, PH01003134G0110, PH01000303G0700, PH01005162G0030, PH01000856G0430, PH01005475G0030, PH01003517G0070, PH01005225G0030, PH01000936G0480, PH01000115G1470, PH01000917G0090, PH01000052G1530, PH01000622G0380, PH01001929G0010, PH01001743G0200, PH01004114G0010, PH01001831G0240,
PH01000034G2180, PH01000014G0610, PH01001363G0310, PH01004605G0020, PH01002324G0070, PH01000810G0430, PH01001136G0170, PH01000105G1070, PH01000622G0370, PH01000041G1140, PH01000560G0020, PH01001005G0670, PH01000039G1570, PH01000322G0510, PH01000708G0150, PH01000383G0690, PH01000010G2810, PH01000168G1100, PH01001917G0100, PH01000133G0260, PH01002632G0250, PH01000365G0720, PH01000107G1720, PH01001222G0160, PH01002774G0100,
PH01000085G1150, PH01001415G0350, PH01003210G0030, PH01000202G1080, PH01001600G0280, PH01000562G0200, PH01000029G2170, PH01000016G1150, PH01001590G0460, PH01001357G0080, PH01001024G0380, PH01000653G0320, PH01002552G0050, PH01000895G0030, PH01000046G1190, PH01000911G0360, PH01000675G0030, PH01003392G0040, PH01000188G1070, PH01001172G0450, PH01001714G0270, PH01000253G1030, PH01003421G0090, PH01003048G0090, PH01001604G0360,
PH01000004G1630, PH01000906G0590, PH01001268G0330, PH01001659G0300, PH01001797G0400, PH01001876G0360, PH01000006G1230, PH01000129G0410, PH01000286G0650, PH01000327G1110, PH01003810G0120, PH01003043G0040, PH01000133G0280, PH01000993G0610, PH01000020G0430, PH01000174G0740, PH01000080G0420, PH01001650G0080, PH01000801G0480, PH01001549G0080, PH01000289G1020, PH01004589G0010, PH01001714G0410, PH01000060G1850, PH01001683G0330,
PH01000971G0370, PH01000960G0260, PH01001577G0390, PH01001059G0360, PH01000616G0160, PH01002899G0210, PH01000164G0340, PH01001725G0030, PH01000106G0760, PH01000493G0210, PH01000853G0090, PH01001421G0210, PH01003724G0180, PH01000004G0040, PH01003832G0130, PH01002616G0080, PH01000556G0810, PH01002225G0300, PH01000883G0140, PH01000218G1170, PH01005934G0020, PH01000219G0360, PH01000749G0530, PH01000042G2280, PH01001507G0520,
PH01000301G0070, PH01000028G1160, PH01004829G0030, PH01003638G0120, PH01000020G1080, PH01001775G0220, PH01003437G0140, PH01000329G0990, PH01000192G1330, PH01000264G0200, PH01000056G0920, PH01001071G0280, PH01004204G0160, PH01001622G0430, PH01000044G1910, PH01002914G0030, PH01000117G0350, PH01000129G1050, PH01005780G0040, PH01001090G0580, PH01000124G0300, PH01000056G0170, PH01001720G0230, PH01000563G0410, PH01000014G2320,
PH01007420G0010, PH01000432G0860, PH01092672G0010, PH01000068G1690, PH01001738G0280, PH01000535G0450, PH01003718G0150, PH01000679G0340, PH01000006G3730, PH01000126G1280, PH01001811G0050, PH01001543G0540, PH01002036G0220, PH01000113G0530, PH01000365G0920, PH01002340G0320, PH01000462G0520, PH01000369G0840, PH01002235G0140, PH01000005G0270, PH01000844G0450, PH01004112G0160, PH01000281G1010, PH01002584G0010, PH01004280G0170,
PH01000355G0570, PH01000144G1120, PH01000094G0860, PH01002560G0300, PH01000684G0400, PH01003053G0120, PH01001953G0210, PH01000278G0190, PH01000904G0460, PH01000612G0250, PH01000524G0160, PH01000047G0750, PH01000142G0790, PH01002404G0320, PH01000062G1530, PH01005237G0060, PH01004101G0040, PH01000517G0590, PH01000439G0620, PH01000428G0030, PH01003113G0100, PH01000591G0730, PH01000018G0160, PH01000503G0690, PH01000328G0180,
PH01000957G0040, PH01000095G1010, PH01000402G0860, PH01001570G0170, PH01004489G0070, PH01001469G0120, PH01004273G0140, PH01000764G0740, PH01002200G0270, PH01000507G0850, PH01000661G0610, PH01000816G0130, PH01000058G0470, PH01000402G0350, PH01001030G0380, PH01003667G0060, PH01000438G0460, PH01003281G0060, PH01003017G0040, PH01003184G0080, PH01003012G0130, PH01000130G1360, PH01002410G0100, PH01000147G1350, PH01000086G1010,
PH01000341G0810, PH01000037G0480, PH01001806G0350, PH01001076G0540, PH01000013G2450, PH01000373G0410, PH01001411G0130, PH01000585G0640, PH01001137G0630, PH01000099G1630, PH01000122G0320, PH01000024G1020, PH01002411G0380, PH01000754G0140, PH01000990G0180, PH01000359G0920, PH01000850G0240, PH01260225G0010, PH01000809G0600, PH01001266G0180, PH01000080G1870, PH01001025G0470, PH01007442G0030, PH01000002G2800, PH01000164G1190,
PH01000828G0320, PH01001042G0430, PH01001612G0180, PH01000311G0400, PH01000910G0590, PH01001318G0310, PH01000358G0680, PH01000435G0100, PH01000299G0650, PH01001567G0330, PH01000295G0320, PH01002643G0080, PH01001775G0330, PH01000112G0630, PH01005969G0060, PH01001122G0070, PH01001406G0310, PH01001933G0270, PH01000107G1610, PH01000228G1290, PH01000966G0170, PH01001030G0370, PH01000309G0360, PH01000391G0450, PH01000794G0080,
PH01000084G0850, PH01006019G0050, PH01002452G0120, PH01000290G0480, PH01007609G0010, PH01003334G0020, PH01000183G0310, PH01000127G0800, PH01000447G0740, PH01000618G0330, PH01001373G0170, PH01004805G0020, PH01000365G0930, PH01000057G0860, PH01001693G0310, PH01000418G0730, PH01000848G0010, PH01000844G0300, PH01001685G0420, PH01001493G0340, PH01000192G0400, PH01000281G1020, PH01001898G0240, PH01000536G0080, PH01001500G0050,
PH01001393G0310, PH01000288G0110
